Unassigned in Blautia producta ERR2221380
Subsystem of AGORA2 Blautia producta ERR2221380, a genome-scale metabolic model of Blautia producta ERR2221380, version 2.01. It holds 4 reactions and 4 genes.

reaction | equation | compartment | EC | gene rule | PMID
OAADC: Oxaloacetate Decarboxylase | H+ + Oxaloacetate => CO2 + Pyruvate | cytosol | 1.1.1.38, 1.1.1.40, 4.1.1.-, 4.1.1.3 | ERR2221380.contigs.RAST.CDS.3936 or ERR2221380.contigs.RAST.CDS.3937 | -
r0339: ATP:(R)-Glycerate 3-Phosphotransferase Ec:2.7.1.31 | ATP + D-glycerate => 3-Phospho-D-glycerate + ADP + H+ | cytosol | 2.7.1.31 | ERR2221380.contigs.RAST.CDS.1554 | -
r0422: Isocitrate:NADP+ Oxidoreductase (Decarboxylating) Ec:1.1.1.42 | Isocitrate + NADP+ <=> oxalatosuccinate(3-) + H+ + NADPH | cytosol | 1.1.1.42 | ERR2221380.contigs.RAST.CDS.5404 | -
r0082: Oxalosuccinate:NADP+ Oxidoreductase (Decarboxylating) Ec:1.1.1.42 | oxalatosuccinate(3-) + H+ => 2-Oxoglutarate + CO2 | cytosol | 1.1.1.42 | ERR2221380.contigs.RAST.CDS.5404 | -